Lipid IV(A) biosynthesis in Caulobacter vibrioides CB15

Class: Glycolipid biosynthesis. Proteins placed by automatic annotation (unreviewed entries).

Sub-pathway: lipid IV(A) from (3R)-3-hydroxytetradecanoyl-[acyl-carrier-protein] and UDP-N-acetyl-alpha-D-glucosamine
Step 2 of 6: UDP-3-O-acyl-N-acetylglucosamine deacetylase (EC 3.5.1.108). Genes: lpxC (CC_1985, Q9A6U8)
  a UDP-3-O-[(3R)-3-hydroxyacyl]-N-acetyl-alpha-D-glucosamine + H2O = a UDP-3-O-[(3R)-3-hydroxyacyl]-alpha-D-glucosamine + acetate [RHEA:67816]
